# Photosynthesis > calvin cycle

Organism: Punica granatum
Source: MapMan bin assignment (PLAZA 5.0)

Photosynthesis > calvin cycle > ribulose-1,5-bisphosphat carboxylase/oxygenase (RuBisCo) activity (30):
PGR042G2970, PGR119G1229, PGR081G0015, PGR142G2580, PGR042G3505, PGR031G0495, PGR042G0189, PGR102G2462, PGR142G2689, PGR004G0430, PGR044G0360, PGR119G2340, PGR119G1619, PGR102G1724, PGR119G2207, PGR102G0238, PGR142G2892, PGR111G0068, PGR044G0105, PGR102G3215, PGR102G2345, PGR044G2743, PGR119G0956, PGR004G2346, PGR102G2557,
PGR119G0095, PGR044G1281, PGR042G2497, PGR004G0502, PGR044G2255

Photosynthesis > calvin cycle > phosphopentose epimerase (1):
PGR083G1762

Photosynthesis > calvin cycle > phosphoribulokinase (2):
- PGR031G2638
- PGR042G3493

Photosynthesis > calvin cycle > NADPH-dependent malate dehydrogenase (1):
- PGR044G1963

Photosynthesis > calvin cycle > phosphoglycerate kinase (1):
PGR031G0575

Photosynthesis > calvin cycle > glyceraldehyde 3-phosphate dehydrogenase (2):
- PGR142G0869
- PGR083G1433

Photosynthesis > calvin cycle > triosephosphate isomerase (1):
- PGR142G4237

Photosynthesis > calvin cycle > fructose 1,6-bisphosphate aldolase (2):
- PGR042G3924
- PGR119G0795

Photosynthesis > calvin cycle > fructose-1,6-bisphosphatase (2):
PGR031G0288, PGR031G3138

Photosynthesis > calvin cycle > transketolase (3):
PGR004G0700, PGR042G1557, PGR044G1518

Photosynthesis > calvin cycle > sedoheptulose-1,7-bisphosphatase (1):
- PGR142G2386

Photosynthesis > calvin cycle > ribose 5-phosphate isomerase (1):
- PGR004G1834

Identifier: 1.2
Parent bin: Photosynthesis
Child terms with annotated genes: Photosynthesis > calvin cycle > ribulose-1,5-bisphosphat carboxylase/oxygenase (RuBisCo) activity (30); Photosynthesis > calvin cycle > phosphopentose epimerase (1); Photosynthesis > calvin cycle > phosphoribulokinase (2); Photosynthesis > calvin cycle > NADPH-dependent malate dehydrogenase (1); Photosynthesis > calvin cycle > phosphoglycerate kinase (1); Photosynthesis > calvin cycle > glyceraldehyde 3-phosphate dehydrogenase (2); Photosynthesis > calvin cycle > triosephosphate isomerase (1); Photosynthesis > calvin cycle > fructose 1,6-bisphosphate aldolase (2); Photosynthesis > calvin cycle > fructose-1,6-bisphosphatase (2); Photosynthesis > calvin cycle > transketolase (3); Photosynthesis > calvin cycle > sedoheptulose-1,7-bisphosphatase (1); Photosynthesis > calvin cycle > ribose 5-phosphate isomerase (1)
